One subsystem of Kluyveromyces_marxianus (Yeast-Species-GEMs, models), a genome-scale metabolic model of Kluyveromyces marxianus: 70 reactions and 54 genes.

reaction | equation | compartment | EC | gene rule | PMID
3-methyl-2-oxobutanoate decarboxylase | 3-methyl-2-oxobutanoate + H+ -> CO2 + isobutyraldehyde | cytoplasm | 4.1.1.-, 4.1.1.1, 4.1.1.43, 4.1.1.74 | PDC6 [YGR087C] or PDC1 [YLR044C] or PDC5 [YLR134W] | -
aldehyde dehydrogenase (isobutyl alcohol, NAD) | H+ + isobutyraldehyde + NADH -> isobutanol + NAD | cytoplasm | 1.1.1.-, 1.1.1.1, 1.1.1.284 | ADH5 [YBR145W] or SFA1 [W0TFU0_KLUMD] or ADH1 [YOL086C] | -
aldehyde dehydrogenase (isobutyl alcohol, NADP) | H+ + isobutyraldehyde + NADPH -> isobutanol + NADP(+) | cytoplasm | 1.1.1.2 | ADH7 [W0TGY9_KLUMD] or ADH6 [YMR318C] | -
aldehyde dehydrogenase (acetaldehyde, NADP) | acetaldehyde + H2O + NADP(+) -> acetate + 2 H+ + NADPH | cytoplasm | 1.2.1.4 | ALD6 [YPL061W] | -
acetyl-CoA synthetase | acetate + ATP + CoA -> acetyl-CoA + AMP + diphosphate | cytoplasm | 6.2.1.1 | ACS1 [W0T8F1_KLUMD] or ACS2 [YLR153C] | -
aldehyde dehydrogenase (indole-3-acetaldehyde, NADP) | H2O + indol-3-ylacetaldehyde + NADP(+) -> 2 H+ + indole-3-acetate + NADPH | cytoplasm | 1.2.1.4 | ALD6 [YPL061W] | -
3-methyl-2-oxopentanoate decarboxylase | (S)-3-methyl-2-oxopentanoate + H+ -> 2-methylbutanal + CO2 | cytoplasm | 4.1.1.-, 4.1.1.1, 4.1.1.43, 4.1.1.74 | THI3 [W0TEZ4_KLUMD] or PDC6 [YGR087C] or PDC1 [YLR044C] or PDC5 [YLR134W] | -
aldehyde dehydrogenase (2-methylbutanol, NAD) | 2-methylbutanal + H+ + NADH -> 2-methylbutanol + NAD | cytoplasm | 1.1.1.-, 1.1.1.1, 1.1.1.284 | ADH5 [YBR145W] or SFA1 [W0TFU0_KLUMD] or ADH1 [YOL086C] | -
aldehyde dehydrogenase (2-methylbutanol, NADP) | 2-methylbutanal + H+ + NADPH -> 2-methylbutanol + NADP(+) | cytoplasm | 1.1.1.-, 1.1.1.2 | ADH7 [W0TGY9_KLUMD] or YPR1 [YDR368W] or ADH6 [YMR318C] | -
4-methyl-2-oxopentanoate decarboxylase | 4-methyl-2-oxopentanoate + H+ -> 3-methylbutanal + CO2 | cytoplasm | 4.1.1.- | THI3 [W0TEZ4_KLUMD] | -
aldehyde dehydrogenase (isoamyl alcohol, NAD) | 3-methylbutanal + H+ + NADH -> isoamylol + NAD | cytoplasm | 1.1.1.-, 1.1.1.1, 1.1.1.284 | ADH5 [YBR145W] or SFA1 [W0TFU0_KLUMD] or ADH1 [YOL086C] | -
aldehyde dehydrogenase (isoamyl alcohol, NADP) | 3-methylbutanal + H+ + NADPH -> isoamylol + NADP(+) | cytoplasm | 1.1.1.2 | ADH7 [W0TGY9_KLUMD] or ADH6 [YMR318C] | -
acetyl-CoA synthetase nuclear | acetate + ATP + CoA -> acetyl-CoA + AMP + diphosphate | nucleus | 6.2.1.1 | ACS2 [YLR153C] | -
mitochondrial alcohol dehydrogenase | acetaldehyde + H+ + NADH -> ethanol + NAD | mitochondrion | 1.1.1.1 | ADH3 [W0TG45_KLUMD] | -
aldehyde dehydrogenase (2-methylbutanol, NAD) | 2-methylbutanal + H+ + NADH -> 2-methylbutanol + NAD | mitochondrion | 1.1.1.1 | ADH3 [W0TG45_KLUMD] | -
aldehyde dehydrogenase (2-phenylethanol, NAD) | H+ + NADH + phenylacetaldehyde -> 2-phenylethanol + NAD | cytoplasm | 1.1.1.-, 1.1.1.1, 1.1.1.284 | ADH5 [YBR145W] or SFA1 [W0TFU0_KLUMD] or ADH1 [YOL086C] | -
aldehyde dehydrogenase (2-phenylethanol, NAD) | H+ + NADH + phenylacetaldehyde -> 2-phenylethanol + NAD | mitochondrion | 1.1.1.1 | ADH3 [W0TG45_KLUMD] | -
aldehyde dehydrogenase (2-phenylethanol, NADP) | H+ + NADPH + phenylacetaldehyde -> 2-phenylethanol + NADP(+) | cytoplasm | 1.1.1.2 | ADH7 [W0TGY9_KLUMD] or ADH6 [YMR318C] | -
aldehyde dehydrogenase (3-aminopropanal, NAD) | 3-aminopropanal + H2O + NAD -> beta-alanine + 2 H+ + NADH | cytoplasm | 1.2.1.3 | HFD1 [W0T710_KLUMD] or ALD3 [YMR169C] or ALD2 [W0T8I5_KLUMD] | -
aldehyde dehydrogenase (acetylaldehyde, NAD) | acetaldehyde + H2O + NAD -> acetate + 2 H+ + NADH | mitochondrion | 1.2.1.5 | ALD4 [YOR374W] | -
acetyl-CoA synthetase | acetate + ATP + CoA -> acetyl-CoA + AMP + diphosphate | mitochondrion | 6.2.1.1 | ACS1 [W0T8F1_KLUMD] | -
aldehyde dehydrogenase (acetylaldehyde, NADP) | acetaldehyde + H2O + NADP(+) -> acetate + 2 H+ + NADPH | mitochondrion | 1.2.1.5 | ALD5 [W0TCX8_KLUMD] or ALD4 [YOR374W] | -
aldehyde dehydrogenase (indole-3-acetaldehyde, NAD) | H2O + indol-3-ylacetaldehyde + NAD -> 2 H+ + indole-3-acetate + NADH | mitochondrion | 1.2.1.5 | ALD4 [YOR374W] | -
aldehyde dehydrogenase (indole-3-acetaldehyde, NADP) | H2O + indol-3-ylacetaldehyde + NADP(+) -> 2 H+ + indole-3-acetate + NADPH | mitochondrion | 1.2.1.5 | ALD5 [W0TCX8_KLUMD] or ALD4 [YOR374W] | -
aldehyde dehydrogenase (isoamyl alcohol, NAD) | 3-methylbutanal + H+ + NADH -> isoamylol + NAD | mitochondrion | 1.1.1.1 | ADH3 [W0TG45_KLUMD] | -
aldehyde dehydrogenase (isobutyl alcohol, NAD) | H+ + isobutyraldehyde + NADH -> isobutanol + NAD | mitochondrion | 1.1.1.1 | ADH3 [W0TG45_KLUMD] | -
aldehyde dehydrogenase (phenylacetaldehyde, NAD) | H2O + NAD + phenylacetaldehyde -> 2 H+ + NADH + phenylacetic acid | cytoplasm | 1.2.1.3 | ALD3 [YMR169C] or ALD2 [W0T8I5_KLUMD] | -
aldehyde dehydrogenase (tryptophol, NAD) | H+ + indol-3-ylacetaldehyde + NADH -> NAD + tryptophol | mitochondrion | 1.1.1.1 | ADH3 [W0TG45_KLUMD] | -
Aminobutyraldehyde dehydrogenase | 4-aminobutanal + H2O + NAD -> gamma-aminobutyrate + 2 H+ + NADH | mitochondrion | 1.2.1.5 | ALD4 [YOR374W] | -
D-fructose 1-phosphate D-glyceraldehyde-3-phosphate-lyase | D-fructose 1-phosphate <-> D-glyceraldehyde + dihydroxyacetone phosphate | cytoplasm | 4.1.2.13 | FBA1 [W0T9W3_KLUMD] | -
fructose-bisphosphate aldolase | D-fructose 1,6-bisphosphate <-> dihydroxyacetone phosphate + glyceraldehyde 3-phosphate | cytoplasm | 4.1.2.13 | FBA1 [W0T9W3_KLUMD] | -
sedoheptulose 1,7-bisphosphate D-glyceraldehyde-3-phosphate-lyase | sedoheptulose 1,7-bisphosphate <-> D-erythrose 4-phosphate + dihydroxyacetone phosphate | cytoplasm | 4.1.2.13 | FBA1 [W0T9W3_KLUMD] | -
triose-phosphate isomerase | dihydroxyacetone phosphate <-> glyceraldehyde 3-phosphate | cytoplasm | 5.3.1.1 | TPI1 [W0TDE9_KLUMD] | -
glyceraldehyde-3-phosphate dehydrogenase | glyceraldehyde 3-phosphate + NAD + phosphate <-> 1,3-bisphospho-D-glycerate + H+ + NADH | cytoplasm | 1.2.1.12 | TDH3 [YGR192C] or TDH1 [YJL052W] or TDH2 [W0TG93_KLUMD] | -
diphosphoglyceromutase | 1,3-bisphospho-D-glycerate <-> 2,3-bisphospho-D-glyceric acid + H+ | cytoplasm | 5.4.2.11 | GPM1 [W0T6W1_KLUMD] | -
phosphoglycerate kinase | 1,3-bisphospho-D-glycerate + ADP <-> 3-phosphonato-D-glycerate(3-) + ATP | cytoplasm | 2.7.2.3 | PGK1 [W0T3H5_KLUMD] | -
phosphoglycerate mutase | 3-phosphonato-D-glycerate(3-) <-> 2-phospho-D-glyceric acid | cytoplasm | 5.4.2.11 | YOR283W [W0T550_KLUMD] or GPM1 [W0T6W1_KLUMD] | -
enolase | 2-phospho-D-glyceric acid <-> H2O + phosphoenolpyruvate | cytoplasm | 4.2.1.11 | ERR2 [W0T7K9_KLUMD] or ENO1 [YGR254W] or ENO2 [YHR174W] or ERR3 [YMR323W] or ERR1 [YOR393W] | -
pyruvate kinase | ADP + H+ + phosphoenolpyruvate -> ATP + pyruvate | cytoplasm | 2.7.1.40 | CDC19 [YAL038W] or PYK2 [W0TDT2_KLUMD] | -
pyruvate decarboxylase | H+ + pyruvate -> acetaldehyde + CO2 | cytoplasm | 4.1.1.-, 4.1.1.1, 4.1.1.43, 4.1.1.74 | PDC6 [YGR087C] or PDC1 [YLR044C] or PDC5 [YLR134W] | -
acetaldehyde condensation | 2 acetaldehyde -> (R)-acetoin | cytoplasm | 4.1.1.-, 4.1.1.1, 4.1.1.43, 4.1.1.74 | PDC6 [YGR087C] or PDC1 [YLR044C] or PDC5 [YLR134W] | -
pyruvate decarboxylase (acetoin-forming) | acetaldehyde + H+ + pyruvate -> (R)-acetoin + CO2 | cytoplasm | 4.1.1.-, 4.1.1.1, 4.1.1.43, 4.1.1.74 | PDC6 [YGR087C] or PDC1 [YLR044C] or PDC5 [YLR134W] | -
alcohol dehydrogenase, (acetaldehyde to ethanol) | acetaldehyde + H+ + NADH -> ethanol + NAD | cytoplasm | 1.1.1.1 | ADH5 [YBR145W] or ADH1 [YOL086C] | -
alcohol dehydrogenase (ethanol to acetaldehyde) | ethanol + NAD -> acetaldehyde + H+ + NADH | cytoplasm | 1.1.1.1 | ADH2 [YMR303C] | -
acetaldehyde dehydrogenase | acetaldehyde + H2O + NAD -> acetate + H+ + NADH | cytoplasm | 1.2.1.3 | HFD1 [W0T710_KLUMD] or ALD2 [W0T8I5_KLUMD] or ALD5 [W0TCX8_KLUMD] or ALD4 [YOR374W] | -
formaldehyde dehydrogenase | formaldehyde + glutathione + NAD -> H+ + NADH + S-formylglutathione | cytoplasm | 1.1.1.-, 1.1.1.1, 1.1.1.284 | SFA1 [W0TFU0_KLUMD] | -
glycine cleavage system | L-glycine + NAD + THF -> 5,10-methylenetetrahydrofolate + ammonium + CO2 + NADH | mitochondrion | 1.4.4.2, 1.8.1.4, 2.1.2.10 | GCV3 [W0TCR3_KLUMD] and GCV1 [W0TBW1_KLUMD] and LPD1 [W0TFW6_KLUMD] and GCV2 [W0TD64_KLUMD] | -
hexokinase (D-fructose:ATP) | ATP + D-fructose -> ADP + D-fructose 6-phosphate + H+ | cytoplasm | 2.7.1.1 | HXK1 [YFR053C] or HXK2 [W0TF55_KLUMD] | -
glucose-6-phosphate isomerase | D-glucose 6-phosphate <-> D-fructose 6-phosphate | cytoplasm | 5.3.1.9 | PGI1 [W0T4R5_KLUMD] | -
phosphofructokinase | ATP + D-fructose 6-phosphate -> ADP + D-fructose 1,6-bisphosphate + H+ | cytoplasm | 2.7.1.11 | PFK2 [YMR205C] or (PFK1 [W0T4J4_KLUMD] and PFK2 [YMR205C]) | -
fructose-bisphosphatase | D-fructose 1,6-bisphosphate + H2O -> D-fructose 6-phosphate + phosphate | cytoplasm | 3.1.3.11 | FBP1 [W0TF96_KLUMD] | -
hexokinase (D-glucose:ATP) | ATP + D-glucose -> ADP + D-glucose 6-phosphate + H+ | cytoplasm | 2.7.1.1, 2.7.1.2 | GLK1 [YCL040W] or HXK1 [YFR053C] or HXK2 [W0TF55_KLUMD] | -
phosphoglucomutase | D-glucose 6-phosphate <-> D-glucose 1-phosphate | cytoplasm | 5.4.2.2 | PGM2 [YMR105C] or PGM1 [W0TBD3_KLUMD] | -
hexokinase (D-mannose:ATP) | ATP + D-mannose -> ADP + D-mannose 6-phosphate + H+ | cytoplasm | 2.7.1.1 | HXK1 [YFR053C] or HXK2 [W0TF55_KLUMD] | -
indole-3-pyruvate decarboxylase | H+ + indole-3-pyruvate -> CO2 + indol-3-ylacetaldehyde | cytoplasm | 4.1.1.-, 4.1.1.1, 4.1.1.43, 4.1.1.74 | PDC6 [YGR087C] or PDC1 [YLR044C] or PDC5 [YLR134W] | -
aldehyde dehydrogenase (tryptophol, NAD) | H+ + indol-3-ylacetaldehyde + NADH -> NAD + tryptophol | cytoplasm | 1.1.1.-, 1.1.1.1, 1.1.1.284 | ADH5 [YBR145W] or SFA1 [W0TFU0_KLUMD] or ADH1 [YOL086C] | -
phosphoenolpyruvate carboxykinase | ATP + oxaloacetate -> ADP + CO2 + phosphoenolpyruvate | cytoplasm | 4.1.1.49 | PCK1 [W0TD31_KLUMD] | -
phosphopentomutase | alpha-D-ribose 1-phosphate(2-) <-> ribose-5-phosphate | cytoplasm | 5.4.2.2, 5.4.2.7 | PGM1 [W0TBD3_KLUMD] or PGM2 [YMR105C] or PRM15 [W0TFF9_KLUMD] | -
tetrahydrofolate aminomethyltransferase | 5,10-methenyl-THF + H2O -> 5-formyltetrahydrofolic acid + H+ | mitochondrion | 1.4.4.2, 1.8.1.4, 2.1.2.10 | GCV3 [W0TCR3_KLUMD] and GCV1 [W0TBW1_KLUMD] and LPD1 [W0TFW6_KLUMD] and GCV2 [W0TD64_KLUMD] | -
UDPglucose 4-epimerase | UDP-D-glucose <-> UDP-D-galactose | cytoplasm | 5.1.3.2, 5.1.3.3 | GAL10 [W0T5V9_KLUMD] | -
glycine-cleavage complex (lipoamide) | H+ + L-glycine + lipoamide -> CO2 + S(8)-aminomethyldihydrolipoamide | mitochondrion | 1.4.4.2, 1.8.1.4, 2.1.2.10 | GCV3 [W0TCR3_KLUMD] and GCV1 [W0TBW1_KLUMD] and LPD1 [W0TFW6_KLUMD] and GCV2 [W0TD64_KLUMD] | -
glycine-cleavage system (lipoamide) | S(8)-aminomethyldihydrolipoamide + THF -> 5,10-methylenetetrahydrofolate + ammonium + dihydrolipoamide | mitochondrion | 1.4.4.2, 1.8.1.4, 2.1.2.10 | GCV3 [W0TCR3_KLUMD] and GCV1 [W0TBW1_KLUMD] and LPD1 [W0TFW6_KLUMD] and GCV2 [W0TD64_KLUMD] | -
glycine-cleavage complex (lipoamide) | dihydrolipoamide + NAD -> H+ + lipoamide + NADH | mitochondrion | 1.2.4.2, 1.4.4.2, 1.8.1.4, 2.1.2.10, 2.3.1.61 | (GCV3 [W0TCR3_KLUMD] and GCV1 [W0TBW1_KLUMD] and LPD1 [W0TFW6_KLUMD] and GCV2 [W0TD64_KLUMD]) or (KGD2 [W0TBX1_KLUMD] and LPD1 [W0TFW6_KLUMD] and KGD1 [W0TDY2_KLUMD]) | -
oxoglutarate dehydrogenase (lipoamide) | 2-oxoglutarate + H+ + lipoamide -> CO2 + S(8)-succinyldihydrolipoamide | mitochondrion | 1.2.4.2, 1.8.1.4, 2.3.1.61 | KGD2 [W0TBX1_KLUMD] and LPD1 [W0TFW6_KLUMD] and KGD1 [W0TDY2_KLUMD] | -
oxoglutarate dehydrogenase (dihydrolipoamide S-succinyltransferase) | CoA + S(8)-succinyldihydrolipoamide -> dihydrolipoamide + succinyl-CoA | mitochondrion | 1.2.4.2, 1.8.1.4, 2.3.1.61 | KGD2 [W0TBX1_KLUMD] and LPD1 [W0TFW6_KLUMD] and KGD1 [W0TDY2_KLUMD] | -
glycine-cleavage complex (lipoylprotein) | H+ + L-glycine + lipoylprotein -> CO2 + S(8)-aminomethyldihydrolipoylprotein | mitochondrion | 1.4.4.2, 1.8.1.4, 2.1.2.10 | GCV3 [W0TCR3_KLUMD] and GCV1 [W0TBW1_KLUMD] and LPD1 [W0TFW6_KLUMD] and GCV2 [W0TD64_KLUMD] | -
glycine-cleavage complex (lipoylprotein) | S(8)-aminomethyldihydrolipoylprotein + THF -> 5,10-methylenetetrahydrofolate + ammonium + dihydrolipoylprotein | mitochondrion | 1.4.4.2, 1.8.1.4, 2.1.2.10 | GCV3 [W0TCR3_KLUMD] and GCV1 [W0TBW1_KLUMD] and LPD1 [W0TFW6_KLUMD] and GCV2 [W0TD64_KLUMD] | -
glycine-cleavage complex (lipoylprotein) | dihydrolipoylprotein + NAD -> H+ + lipoylprotein + NADH | mitochondrion | 1.4.4.2, 1.8.1.4, 2.1.2.10 | GCV3 [W0TCR3_KLUMD] and GCV1 [W0TBW1_KLUMD] and LPD1 [W0TFW6_KLUMD] and GCV2 [W0TD64_KLUMD] | -
phosphofructokinase (s7p) | ATP + sedoheptulose 7-phosphate -> ADP + H+ + sedoheptulose 1,7-bisphosphate | cytoplasm | 2.7.1.11 | PFK2 [YMR205C] or (PFK1 [W0T4J4_KLUMD] and PFK2 [YMR205C]) | -
sedoheptulose bisphosphatase | sedoheptulose 1,7-bisphosphate -> phosphate + sedoheptulose 7-phosphate | cytoplasm | 3.1.3.37 | SHB17 [W0TD95_KLUMD] | -

Subsystem: Gluconeogenesis